Purine nucleoside salvage in Halopseudomonas oceani

Class: Purine metabolism. Proteins placed by automatic annotation (unreviewed entries).

Member: S-methyl-5'-thioinosine phosphorylase (EC 2.4.2.44). Genes: C1949_06520 (A0A2P4EX87)
  S-methyl-5'-thioinosine + phosphate = 5-(methylsulfanyl)-alpha-D-ribose 1-phosphate + hypoxanthine [RHEA:30643]
